beta-Lactam resistance - Candidatus Protochlamydia naegleriophila
KEGG pathway pnl01501
Organism: Candidatus Protochlamydia naegleriophila (Prokaryotes > Bacteria > Chlamydiota > Protochlamydia)
The steps and any description are KEGG's general ones. This genome's genes are matched to them by orthology.
Class: Human Diseases > Drug resistance: antimicrobial

Interactions and regulation (reference wiring, genes placed by orthology)
Key: -> activation, -| inhibition, => induced expression, =| repressed expression, --- binding, -+- dissociation, ..> indirect effect, -/- lost interaction, ... state change.
PNK_1095 [ampC] -| beta-Lactam antibiotics

Genes
nagA (PNK_2182): putative beta-N-acetylglucosaminidase [K01207; EC 3.2.1.52]
PNK_1095: putative beta-lactamase protein [K01467; EC 3.5.2.6]
